Nutrient uptake > nitrogen assimilation > glutamate deamination
Chenopodium quinoa, MapMan bin assignment (PLAZA 5.0)

Identifier: 25.1.5
Parent bin: Nutrient uptake > nitrogen assimilation
Child terms with annotated genes: Nutrient uptake > nitrogen assimilation > glutamate deamination > glutamate dehydrogenase (4)

Nutrient uptake > nitrogen assimilation > glutamate deamination > glutamate dehydrogenase (4):
LOC110704768 LOC110738146 LOC110707529 LOC110699581
